# Nitrogen metabolism - Leopardus geoffroyi (Geoffroy's cat)
KEGG pathway lgf00910
Organism: Leopardus geoffroyi (Geoffroy's cat) (Eukaryotes > Animals > Mammals > Carnivora)
Projected from a reference pathway through KEGG orthologs, so not all of it need apply to this organism.
Class: Metabolism > Energy metabolism

The biological process of the nitrogen cycle is a complex interplay among different microorganisms catalyzing different reactions, where nitrogen is found in various oxidation states ranging from +5 in nitrate to -3 in ammonia. The core nitrogen cycle involves four reduction pathways and two oxidation pathways. Nitrogen fixation is the process of reducing atmospheric molecular nitrogen to ammonia, a biologically useful reduced form incorporated into amino acids and other vital compounds. The ability of fixing atmospheric nitrogen by the nitrogenase enzyme complex is present in restricted prokaryotes (diazotrophs). The other reduction pathways are assimilatory nitrate reduction and dissimilatory nitrate reduction both for conversion to ammonia, and denitrification. Denitrification is a respiration in which nitrate or nitrite is reduced as a terminal electron acceptor under low oxygen or anoxic conditions, producing gaseous nitrogen compounds (N2, NO and N2O) to the atmosphere. The two oxidation pathways are nitrification and anaerobic ammonium oxidation (anammox). Nitrification is the oxidation of ammonia (NH3) with oxygen into nitrite followed by the oxidation of nitrite into nitrate. The first step is performed by ammonia-oxidizing microorganisms (e.g., Nitrosomonas and Nitrosococcus) and the second step by nitrite-oxidizing microorganisms (e.g., Nitrobacter). Anammox is a biochemical process of oxidizing ammonium (NH4+) into dinitrogen gas (N2) using nitrite as an electron acceptor. It occurs in the anammoxosome, a membrane bound compartment inside the cytoplasm, of anammox bacteria (e.g., Planctomycetes).

## Reactions
Ammonia => Carbamoyl phosphate. 2 ATP + Ammonia + CO2 + H2O <=> 2 ADP + Orthophosphate + Carbamoyl phosphate (R00149, EC 6.3.4.16). Catalysed by carbamoyl-phosphate synthase (ammonia): CPS1 (123599410).
Ammonia => L-Glutamine. ATP + L-Glutamate + Ammonia <=> ADP + Orthophosphate + L-Glutamine (R00253, EC 6.3.1.2). Catalysed by glutamine synthetase: GLUL (123584928).
L-Glutamate <=> Ammonia. L-Glutamate + NAD+ + H2O <=> 2-Oxoglutarate + Ammonia + NADH + H+ (R00243, EC 1.4.1.3). Catalysed by glutamate dehydrogenase (NAD(P)+): GLUD1 (123576715).
L-Glutamate <=> Ammonia. L-Glutamate + NADP+ + H2O <=> 2-Oxoglutarate + Ammonia + NADPH + H+ (R00248, EC 1.4.1.3). Catalysed by glutamate dehydrogenase (NAD(P)+): GLUD1.
CO2 => HCO3-. HCO3- + H+ <=> CO2 + H2O (R10092, EC 4.2.1.1). Catalysed by carbonic anhydrase: CA5A (123577753), CA7 (123579279), CA12 (123582898), CA3 (123585930), CA13 (123585938), CA8 (123586209), CA1 (123586633), 123587457, CA9 (123593558), CA5B (123594171), CA6 (123597151), CA14 (123598645); carbonic anhydrase 2: CA2 (123585929); carbonic anhydrase 4: CA4 (123603360).
